Rbl2
Organism: Rattus norvegicus (translated from human by orthology)
Identifier: G3V7P7

Regulation collected from pathway and interaction resources:
Cdk2 inhibits Rbl2 [BEL-Large-Corpus, BioGRID, HINT, HPRD, NetworKIN, PhosphoPoint, PhosphoSite, SIGNOR, iPTMnet, phosphoELM; PMID 10825149, 9188854, 17531812, 25852190, 33961781, 35271311, 9891079, 11042701, 11157749, 17570479, 20857408, 12006580, 15212693]
Ccnd3 inhibits Rbl2 [ACSN, HINT, HPRD, Lit-BM-17, Wang; PMID 10385618, 10498883, 12006580, 9736735, 10572252, 16600870, 33961781, 26186194]
A0A8I6A6S0 inhibits Rbl2 [ACSN, CancerCellMap, HINT, HPRD, PhosphoNetworks, PhosphoPoint, PhosphoSite, Wang, iPTMnet, phosphoELM; PMID 10385618, 10498883, 12006580, 9736735, 22094256, 33961781, 11157749]
A6K295 inhibits Rbl2 [ACSN, CancerCellMap, HPRD, PhosphoNetworks, PhosphoPoint, PhosphoSite, SIGNOR, Wang, iPTMnet, phosphoELM; PMID 10385618, 10498883, 12006580, 9736735, 11157749]
Ccnd1 inhibits Rbl2 [ACSN, CancerCellMap, HPRD, Wang; PMID 10385618, 10498883, 12006580, 9736735, 16600870]
A0A8I5ZPI7 inhibits Rbl2 [ACSN, Wang; PMID 10385618, 10498883, 12006580, 9736735]
Ppp2ca (Serine/threonine-protein phosphatase 2A catalytic subunit alpha isoform) activates Rbl2 [HINT, SIGNOR; PMID 12915404, 15467457]
Ppp2cal1 activates Rbl2 [HINT, SIGNOR; PMID 12915404, 15467457]
Taf1 acts on Rbl2 [HPRD, PhosphoPoint, SPIKE; PMID 9242374, 16713569]
A6K6Z2 activates Rbl2 [SPIKE, Wang; PMID 11884591]
Nek6 (Serine/threonine-protein kinase Nek6) acts on Rbl2 [PhosphoSite, iPTMnet, phosphoELM; PMID 12023960]
Raf1 acts on Rbl2 [HPRD, Lit-BM-17, PhosphoPoint; PMID 9819434]
Signalling regulators without a cited paper, each acts on Rbl2: A0A8I5ZYM4, A6IFX6, A6KIJ0, Cdk1, Cdk10, Cdk11b, Cdk12, Cdk16, Cdk18, Cdk20, Cdk5, Cdk7, Cdk9 [HPRD, PhosphoSite, phosphoELM]; Brd2 [PhosphoPoint]
Signalling regulators without a cited paper, each activates Rbl2: A6IQA5, Smad2, Smad3, Smad4, Tp53 [Wang]
A6K6Z2 induces transcription of Rbl2 [DoRothEA-A, JASPAR, KEGG, SIGNOR, TFactS, TFe, DoRothEA confidence A; PMID 11884591, 16493026]
A0A8I5ZMQ8 induces transcription of Rbl2 [ExTRI, NTNU.Curated, PAZAR, TRRUST, DoRothEA confidence A; PMID 21325284]
A6IQA5 induces transcription of Rbl2 [DoRothEA-A, KEGG, PAZAR, TFactS, TFe, DoRothEA confidence A; PMID 11884591]
Egr1 induces transcription of Rbl2 [ExTRI, PAZAR, TRRUST, DoRothEA confidence A; PMID 22431919]
Foxo1 (Forkhead box protein O1) induces transcription of Rbl2 [TFactS; PMID 16493026]
Foxp3 regulates transcription of Rbl2 [HTRIdb; PMID 20554955]
Nab2 induces transcription of Rbl2 [TRRUST; PMID 22431919]
Twist1 represses transcription of Rbl2 [SIGNOR, TRRUST, DoRothEA confidence D; PMID 19051271]
Twist2 (Twist-related protein 2) represses transcription of Rbl2 [SIGNOR, TRRUST, DoRothEA confidence D; PMID 19051271]
Zeb1 (Zinc finger E-box-binding homeobox 1) induces transcription of Rbl2 [ExTRI, NTNU.Curated; PMID 16493026]
Binding partners, no direction known: A0A8I6A6B5 [HINT, IntAct; PMID 17531812, 33961781]; A6KBX3 [HPRD, MPPI; PMID 10330166]; Foxo6 [KEGG]; Hdac1 [DIP, HPRD, NetPath, SPIKE, Wang; PMID 9724731, 10969803, 9858615]; Id2 [BioGRID, HPRD, NetPath, SPIKE, Wang; PMID 16776654, 11034201]; Lin37 [HINT, IntAct; PMID 17531812, 33961781]; Lin52 [ELM, HINT; PMID 25917549, 33513914, 17531812]; Lin54 [HINT, IntAct, SPIKE; PMID 17531812, 19725879]; Lin9 [HINT, IntAct; PMID 17531812, 33961781]; Phb1 [HPRD, InnateDB, Lit-BM-17; PMID 10376528, 10523633]; Phb1l2 [HPRD, InnateDB, Lit-BM-17; PMID 10376528, 10523633]; Rbbp8 [DIP, HINT, HPRD, Lit-BM-17, SPIKE; PMID 10449734, 16600870, 9721205]; Rbl1 [Cui2007, Wang]; Rint1 [HPRD, Lit-BM-17, SPIKE; PMID 16600870, 17470549]; Tfdp1 [CancerCellMap, NetPath, Wang; PMID 7760804, 8657117]; Tfdp2 [HINT, Wang; PMID 17531812, 33961781]